A KEGG organism pathway
Organism: Alteromonas mediterranea U8 (Prokaryotes > Bacteria > other Gammaproteobacteria > Alteromonas)
Derived from the reference map by orthology, which does not show that the pathway is active here.

Reactions:
- 2-Hydroxy-2,4-pentadienoate => 4-Hydroxy-2-oxopentanoate. 2-Hydroxy-2,4-pentadienoate + H2O <=> 4-Hydroxy-2-oxopentanoate (R02601, EC 4.2.1.80). Catalysed by 2-keto-4-pentenoate hydratase: I634_16035.
- Phenylpyruvate <=> L-Phenylalanine. L-Phenylalanine + 2-Oxoglutarate <=> Phenylpyruvate + L-Glutamate (R00694, EC 2.6.1.1, 2.6.1.9). Catalysed by aspartate aminotransferase: I634_11020; histidinol-phosphate aminotransferase: I634_11425, I634_12540, I634_16145.
- Phenylpyruvate => 2-Hydroxyphenylacetate. Phenylpyruvate + Oxygen <=> 2-Hydroxyphenylacetate + CO2 (R01372, EC 1.13.11.27). Catalysed by 4-hydroxyphenylpyruvate dioxygenase: I634_07535.
- D-Phenylalanine <=> Phenylpyruvate. D-Phenylalanine + 2-Oxoglutarate <=> Phenylpyruvate + D-Glutamate (R01582, EC 2.6.1.21). Catalysed by D-alanine transaminase: I634_11140.
- 2-Phenylacetamide => Phenylacetic acid. 2-Phenylacetamide + H2O <=> Phenylacetic acid + Ammonia (R02540, EC 3.5.1.4). Catalysed by amidase: I634_07765, I634_18525.
- L-Phenylalanine => 2-Phenylacetamide. L-Phenylalanine + Oxygen <=> 2-Phenylacetamide + CO2 (R00698, EC 1.11.1.21). Catalysed by catalase-peroxidase: I634_16105, I634_16685.
- L-Phenylalanine => L-Tyrosine. Tetrahydrobiopterin + L-Phenylalanine + Oxygen <=> Dihydrobiopterin + L-Tyrosine + H2O (R01795, EC 1.14.16.1). Catalysed by phenylalanine-4-hydroxylase: phhA (I634_05650).

Other genes on the map:
- I634_09845: phenylacetic acid degradation protein

This pathway is Phenylalanine metabolism - Alteromonas mediterranea U8.
KEGG pathway amao00360
Class: Metabolism > Amino acid metabolism
